Photosynthesis > photophosphorylation > photosystem II > repair and reassembly cycle > stabilizing factor (ELIP)
Calamus simplicifolius, MapMan bin assignment (PLAZA 5.0)

Identifier: 1.1.1.4.3
Parent bin: Photosynthesis > photophosphorylation > photosystem II > repair and reassembly cycle

Genes assigned to this bin (4):
CALSI_Maker00002385, CALSI_Maker00002393, CALSI_Maker00017558, CALSI_Maker00041805
